Methylglyoxal Metabolism in Thermanaeromonas toyohensis ToBE
Subsystem of EMBL GEMs Thermanaeromonas toyohensis ToBE, a genome-scale metabolic model of Thermanaeromonas toyohensis ToBE. It holds 3 reactions and 4 genes.
The model file names no subsystems; reactions are grouped by the subsystem or pathway that their identifiers have in BiGG, VMH, KEGG or MetaCyc, so a group may be only a fragment of its pathway.

1. Hydroxyacylglutathione hydrolase, EC 3.1.2.6
   H2O + (R)-S-Lactoylglutathione -> Reduced glutathione + H+ + D-Lactate  (cytosol)
   Genes: WP_084665464.1 or WP_084666218.1

2. Methylglyoxal synthase, EC 4.2.3.3
   Dihydroxyacetone phosphate -> Methylglyoxal + Phosphate  (cytosol)
   Genes: WP_084665726.1 (can also be spontaneous)

3. Aldose reductase (methylglyoxal), EC 1.1.1.-
   H+ + Methylglyoxal + Nicotinamide adenine dinucleotide phosphate - reduced -> Acetol + Nicotinamide adenine dinucleotide phosphate  (cytosol)
   Genes: WP_084667030.1